UDP-N-acetyl-alpha-D-glucosamine biosynthesis in Naja naja

Class: Nucleotide-sugar biosynthesis. Proteins placed by automatic annotation (unreviewed entries).

Sub-pathway: N-acetyl-alpha-D-glucosamine 1-phosphate from alpha-D-glucosamine 6-phosphate (route I)
Step 1 of 2: glucosamine-phosphate N-acetyltransferase (EC 2.3.1.4). Genes: GNPNAT1 (A0A8C6X7R2)
  D-glucosamine 6-phosphate + acetyl-CoA = N-acetyl-D-glucosamine 6-phosphate + CoA + H(+) [RHEA:10292]
Step 2 of 2: phosphoacetylglucosamine mutase (EC 5.4.2.3). Genes: PGM3 (A0A8C6XDM1)
  N-acetyl-alpha-D-glucosamine 1-phosphate = N-acetyl-D-glucosamine 6-phosphate [RHEA:23804]
